A KEGG organism pathway
Organism: Paenibacillus litoralis MBLB4367 (Prokaryotes > Bacteria > Bacilli > Caryophanales)
Projected from a reference pathway through KEGG orthologs, so not all of it need apply to this organism.
Only part of this genome's gene assignments is listed here.

[Reactions]
Pyruvate => (S)-2-Acetolactate. (S)-2-Acetolactate + CO2 <=> 2 Pyruvate (R00226, EC 2.2.1.6). Catalysed by acetolactate synthase I/III small subunit: ilvN (ACKGJP_05145).
2-Oxobutanoate => (S)-2-Aceto-2-hydroxybutanoate. Pyruvate + 2-Oxobutanoate <=> (S)-2-Aceto-2-hydroxybutanoate + CO2 (R08648, EC 2.2.1.6). Catalysed by acetolactate synthase I/III small subunit: ilvN.
L-Threonine => 2-Oxobutanoate. L-Threonine <=> 2-Oxobutanoate + Ammonia (R00996, EC 4.3.1.19). Catalysed by threonine dehydratase: ilvA (ACKGJP_25540).

The pathway described above: Valine, leucine and isoleucine biosynthesis - Paenibacillus litoralis MBLB4367
KEGG pathway plir00290
Class: Metabolism > Amino acid metabolism

[Modules complete in this genome]
Isoleucine biosynthesis, threonine => 2-oxobutanoate => isoleucine (M00570)
